Pathway: RNA degradation - Pantoea eucrina
KEGG pathway per03018
Organism: Pantoea eucrina (Prokaryotes > Bacteria > Enterobacteria > Pantoea)
The steps and any description are KEGG's general ones. This genome's genes are matched to them by orthology.
Class: Genetic Information Processing > Folding, sorting and degradation

Genes
* rppH (LAC65_12825): RNA pyrophosphohydrolase [K08311; EC 3.6.1.-]
* rne (LAC65_06090): ribonuclease E [K08300; EC 3.1.26.12]
* rhlB (LAC65_00360): ATP-dependent RNA helicase RhlB [K03732; EC 5.6.2.7]
* eno (LAC65_12605): phosphopyruvate hydratase [K01689; EC 4.2.1.11]
* pnp (LAC65_01775): polyribonucleotide nucleotidyltransferase [K00962; EC 2.7.7.8]
* rhlE (LAC65_04905): ATP-dependent RNA helicase RhlE [K11927; EC 5.6.2.7]
* rnr (LAC65_14110): ribonuclease R [K12573; EC 3.1.13.1]
* LAC65_01790: DEAD/DEAH family ATP-dependent RNA helicase [K05592; EC 5.6.2.7]
* recQ (LAC65_00535): ATP-dependent DNA helicase RecQ [K03654; EC 5.6.2.4]
* rho (LAC65_00370): transcription termination factor Rho [K03628]
* pfkA (LAC65_15500): 6-phosphofructokinase [K00850; EC 2.7.1.11]
* dnaK (LAC65_02350): molecular chaperone DnaK [K04043]
* groL (LAC65_01480): chaperonin GroEL [K04077; EC 5.6.1.7]
* hfq (LAC65_14145): RNA chaperone Hfq [K03666]
* ppk1 (LAC65_11790): polyphosphate kinase 1 [K00937; EC 2.7.4.1]
* pcnB (LAC65_02775): polynucleotide adenylyltransferase PcnB [K00970; EC 2.7.7.19]
